Organism: Rattus norvegicus (translated from human by orthology)
Evidence: text mining, prediction, high-throughput screens or automatic expansion of pathway diagrams; not curated as such by hand

Text-mined or predicted regulation:
1. Transcription factors without a cited paper, each regulates transcription of [this gene product]: A0A0G2JXN7, A0A8I5ZMQ8, A6J8V5, A6JIQ4, A6K7B1, A6KID6, Batf, Bcl11a, E2f6, Ebf1, Ep300, Hnf4a, Hnf4g, Mef2a, Mef2c, Myc, Nfkb1, Pax5, Rad21, Rxra, Sp1, Spi1, Tcf12, Yy1 [ENCODE-distal]; A6IHU9 [PAZAR, DoRothEA confidence D]; Fos [RegNetwork, TRED, DoRothEA confidence D]; Foxa1 [ARACNe-GTEx, ENCODE-distal, PAZAR, DoRothEA confidence D]

Target: Krt6a
Identifier: A0A8I6G380